KBase model GCF_000196235.1: genome-scale metabolic model of Arthrobacter sp. FB24

The model has 1275 reactions, 1138 metabolites and 1059 genes. Metabolites by compartment: cytosol 1035, extracellular space 103.
The model file names no subsystems; reactions are grouped by the subsystem or pathway that their identifiers have in BiGG, VMH, KEGG or MetaCyc, so a group may be only a fragment of its pathway.

Subsystems (reactions, genes):
- Reactions with no subsystem: 202, 226
- Exchange and demand reactions: 105, 0
- Glycerophospholipid metabolism: 71, 15
- Transport: 70, 94
- Purine metabolism: 59, 54
- Pyrimidine metabolism: 41, 37
- Transport, Inner Membrane: 32, 69
- Fatty acid biosynthesis: 28, 32
- Glycine, serine and threonine metabolism: 27, 43
- Glycolysis / Gluconeogenesis: 23, 53
- Arginine and proline metabolism: 22, 26
- Porphyrin and chlorophyll metabolism: 20, 13
- Valine, leucine and isoleucine degradation: 19, 31
- Phenylalanine, tyrosine and tryptophan biosynthesis: 19, 25
- Fatty acid elongation: 18, 17
- Pentose phosphate pathway: 17, 28
- Cysteine and methionine metabolism: 16, 17
- Alanine, aspartate and glutamate metabolism: 16, 32
- Ubiquinone and other terpenoid-quinone biosynthesis: 16, 18
- Lipopolysaccharide biosynthesis: 16, 2
- Oxidative Phosphorylation: 15, 29
- Starch and sucrose metabolism: 15, 25
- Histidine metabolism: 15, 27
- Nicotinate and nicotinamide metabolism: 15, 16
- Folate biosynthesis: 13, 11
- Pentose and glucuronate interconversions: 13, 18
- Glyoxylate and dicarboxylate metabolism: 13, 27
- Galactose metabolism: 13, 22
- Pantothenate and CoA biosynthesis: 12, 9
- Terpenoid backbone biosynthesis: 12, 7
- Alternate Carbon Metabolism: 11, 8
- Propanoate metabolism: 11, 16
- Amino sugar and nucleotide sugar metabolism: 11, 22
- Pyruvate metabolism: 10, 19
- Lipopolysaccharide Biosynthesis / Recycling: 10, 0
- Riboflavin metabolism: 9, 5
- Lysine biosynthesis: 9, 5
- Tyrosine metabolism: 9, 8
- One carbon pool by folate: 8, 11
- Valine, leucine and isoleucine biosynthesis: 8, 6
- Peptidoglycan biosynthesis: 7, 5
- Inorganic Ion Transport and Metabolism: 7, 19
- Citrate cycle (TCA cycle): 7, 6
- Vitamin B6 metabolism: 7, 8
- Inositol phosphate metabolism: 7, 7
- Fatty Acid Degradation: 7, 19
- Fructose and mannose metabolism: 7, 10
- Cofactor and Prosthetic Group Biosynthesis: 6, 8
- Benzoate degradation: 6, 8
- Streptomycin biosynthesis: 6, 15
- Phenylalanine metabolism: 6, 12
- Thiamine metabolism: 6, 5
- beta-Alanine metabolism: 5, 20
- Tryptophan metabolism: 5, 4
- Nitrogen metabolism: 5, 12
- Methane metabolism: 4, 5
- Transport, extracellular: 4, 3
- Glycerolipid metabolism: 4, 20
- Taurine and hypotaurine metabolism: 3, 3
- Transport, Vacuolar: 3, 2
- Transport, Outer Membrane Porin: 3, 5
- Carbon fixation in photosynthetic organisms: 3, 8
- Butanoate metabolism: 3, 12
- L-idonate degradation: 3, 2
- Lysine degradation: 3, 3
- Citric Acid Cycle: 3, 8
- D-Glutamine and D-glutamate metabolism: 3, 3
- Synthesis and degradation of ketone bodies: 3, 7
- Cysteine Metabolism: 2, 4
- catechol degradation to beta-ketoadipate: 2, 2
- Aminobenzoate degradation: 2, 4
- Sulfur metabolism: 2, 1
- superpathway of chorismate metabolism: 2, 1
- Lipid A-core biosynthesis (E. coli K-12): 2, 1
- Glutathione metabolism: 2, 8
- adenosylcobalamin biosynthesis II (aerobic): 2, 2
- D-Alanine metabolism: 2, 2
- aerobic respiration I (cytochrome c): 2, 7
- long-chain fatty acid activation: 2, 10
- Valine, leucine, and isoleucine metabolism: 2, 5
- Biosynthesis of siderophore group nonribosomal peptides: 1, 1
- (aminomethyl)phosphonate degradation: 1, 1
- Methionine Metabolism: 1, 1
- Purine and Pyrimidine Biosynthesis: 1, 1
- Naphthalene degradation: 1, 1
- Cyanoamino acid metabolism: 1, 2
- glycerol degradation I: 1, 1
- Butirosin and neomycin biosynthesis: 1, 1
- Teichoic acid biosynthesis: 1, 1
- Peptidoglycan Metabolism: 1, 2
- Ascorbate and aldarate metabolism: 1, 2
- 1,3-propanediol biosynthesis (engineered): 1, 1
- Lipoic acid metabolism: 1, 2
- superoxide radicals degradation: 1, 1
- choline-O-sulfate degradation: 1, 2
- TCA cycle VII (acetate-producers): 1, 2
- Oxidoreduction of electron transfer metabolites: 1, 6
- Lipids: 1, 1
- glycerol degradation V: 1, 3
- heterolactic fermentation: 1, 2
- ATP biosynthesis: 1, 6
- Carbohydrates and related molecules: 1, 2
- acetoin degradation: 1, 2
- ophiobolin F biosynthesis: 1, 1
- enterobacterial common antigen biosynthesis: 1, 1
- Quinone Biosynthesis: 1, 1
- pyruvate fermentation to hexanol (engineered): 1, 1
- pyruvate to cytochrome bo oxidase electron transfer: 1, 1
- Methionine and cysteine metabolism: 1, 1
- Carbon fixation pathways in prokaryotes: 1, 6
- Channel-type facilitator: 1, 5
- Styrene degradation: 1, 1
- trehalose biosynthesis I: 1, 1
- Inositol Metabolism: 1, 1
- Nucleotide Metabolism: 1, 3
- arsenic detoxification (mammals): 1, 1
- superpathway of histidine, purine, and pyrimidine biosynthesis: 1, 1
- Respiration: 1, 2
- sedoheptulose bisphosphate bypass: 1, 1
- Alternate Carbon: 1, 1
- pentose phosphate pathway (oxidative branch) I: 1, 2
- Fatty acid activation: 1, 10
- D-arabinose degradation II: 1, 0
- Threonine and Lysine Metabolism: 1, 0
- Fatty acid synthesis: 1, 0
- L-lysine biosynthesis I: 1, 0

Biomass reaction GramNegativeBiomass auto biomass: 35.5403 H2O + 40.1102 ATP + 0.00309647 NAD + 0.00309647 NADP + 0.00309647 CoA + 0.00309647 FAD + 0.00309647 Pyridoxal phosphate + 0.00309647 S-Adenosyl-L-methionine + 0.219088 L-Glutamate + 0.00309647 Heme + 0.00309647 Mn2+ + 0.50987 Glycine + 0.00309647 Zn2+ + 0.427934 L-Alanine + 0.135407 GTP + 0.285438 L-Lysine + 0.200831 L-Aspartate + 0.00309647 GSH + 0.00309647 Sulfate + 0.246697 L-Arginine + 0.0841036 CTP + 0.219088 L-Glutamine + 0.179456 L-Serine + 0.00309647 TPP + 0.00309647 Cu2+ + 0.127801 L-Methionine + 0.0908319 UTP + 0.00309647 Ca2+ + 0.0472019 L-Tryptophan + 0.154519 L-Phenylalanine + 0.120677 L-Tyrosine + 0.0761465 L-Cysteine + 0.00309647 Tetrahydrofolate + 0.00309647 Cl- + 0.375389 L-Leucine + 0.0110845 dATP + 0.00309647 Putrescine + 0.0792636 L-Histidine + 0.184355 L-Proline + 0.200831 L-Asparagine + 0.00309647 Co2+ + 0.352233 L-Valine + 0.211073 L-Threonine + 0.00309647 Calomide + 0.00309647 10-Formyltetrahydrofolate + 0.00309647 K+ + 0.00309647 Riboflavin + 0.0209517 dGTP + 0.00309647 Mg + 0.00309647 Spermidine + 0.241799 L-Isoleucine + 0.00309647 5-Methyltetrahydrofolate + 0.0209517 dCTP + 0.0110845 TTP + 0.00309647 Siroheme + 0.0250106 Bactoprenyl diphosphate + 0.00309647 Fe2+ + 0.00309647 fe3 + 0.00309647 ACP + 0.00309647 2-Demethylmenaquinone 8 + 0.0250106 core oligosaccharide lipid A + 0.00309647 Menaquinone 8 + 0.010648 phosphatidylethanolamine dioctadecanoyl + 0.010648 Phosphatidylglycerol dioctadecanoyl + 0.00309647 Ubiquinone-8 + 0.0250106 Peptidoglycan polymer (n subunits) + 0.010648 Diisoheptadecanoylphosphatidylethanolamine + 0.010648 Dianteisoheptadecanoylphosphatidylethanolamine + 0.010648 Diisoheptadecanoylphosphatidylglycerol + 0.010648 Dianteisoheptadecanoylphosphatidylglycerol + 0.010648 Stearoylcardiolipin (B. subtilis) + 0.010648 Isoheptadecanoylcardiolipin (B. subtilis) + 0.010648 Anteisoheptadecanoylcardiolipin (B. subtilis) + Protein biosynthesis + DNA replication + RNA transcription => 40 ADP + 39.9969 Phosphate + 0.484591 PPi + 40 H+ + 0.00309647 Dimethylbenzimidazole + 0.00309647 Cobinamide + Biomass + 0.00309647 apo-ACP + 0.0250106 Peptidoglycan polymer (n-1 subunits)